L-lysine biosynthesis via DAP pathway in Kribbella antiqua

Class: Amino-acid biosynthesis. Proteins placed by automatic annotation (unreviewed entries).

Sub-pathway: (S)-tetrahydrodipicolinate from L-aspartate
Step 1 of 4: aspartate kinase (EC 2.7.2.4). Genes: EV646_105241 (A0A4R2IRW0)
  L-aspartate + ATP = 4-phospho-L-aspartate + ADP [RHEA:23776]
Step 2 of 4: aspartate-semialdehyde dehydrogenase (EC 1.2.1.11). Genes: EV646_109266 (A0A4R2IJ81), asd (EV646_105240, A0A4R2IT94)
  L-aspartate 4-semialdehyde + phosphate + NADP(+) = 4-phospho-L-aspartate + NADPH + H(+) [RHEA:24284]
Step 3 of 4: 4-hydroxy-tetrahydrodipicolinate synthase (EC 4.3.3.7). Genes: dapA (EV646_105481, A0A4R2IRD3), dapA (EV646_101806, A0A4R2J0S0)
  L-aspartate 4-semialdehyde + pyruvate = (2S,4S)-4-hydroxy-2,3,4,5-tetrahydrodipicolinate + H2O + H(+) [RHEA:34171]
Step 4 of 4: 4-hydroxy-tetrahydrodipicolinate reductase (EC 1.17.1.8). Genes: dapB (EV646_101822, A0A4R2J261)
  (S)-2,3,4,5-tetrahydrodipicolinate + NAD(+) + H2O = (2S,4S)-4-hydroxy-2,3,4,5-tetrahydrodipicolinate + NADH + H(+) [RHEA:35323]
  (S)-2,3,4,5-tetrahydrodipicolinate + NADP(+) + H2O = (2S,4S)-4-hydroxy-2,3,4,5-tetrahydrodipicolinate + NADPH + H(+) [RHEA:35331]

Sub-pathway: LL-2,6-diaminopimelate from (S)-tetrahydrodipicolinate (succinylase route)
Step 1 of 3: 2,3,4,5-tetrahydropyridine-2,6-dicarboxylate N-succinyltransferase (EC 2.3.1.117). Genes: dapD (EV646_10420, A0A4R2IS27)
  (S)-2,3,4,5-tetrahydrodipicolinate + succinyl-CoA + H2O = (S)-2-succinylamino-6-oxoheptanedioate + CoA [RHEA:17325]
Step 3 of 3: succinyl-diaminopimelate desuccinylase (EC 3.5.1.18). Genes: EV646_1011017 (A0A4V6NNQ5)
  N-succinyl-(2S,6S)-2,6-diaminopimelate + H2O = (2S,6S)-2,6-diaminopimelate + succinate [RHEA:22608]

Sub-pathway: DL-2,6-diaminopimelate from LL-2,6-diaminopimelate
Step 1 of 1: diaminopimelate epimerase (EC 5.1.1.7). Genes: dapF (EV646_11887, A0A4R2I767)
  (2S,6S)-2,6-diaminopimelate = meso-2,6-diaminopimelate [RHEA:15393]

Sub-pathway: L-lysine from DL-2,6-diaminopimelate
Step 1 of 1: diaminopimelate decarboxylase (EC 4.1.1.20). Genes: lysA (EV646_110299, A0A4R2IPD9)
  meso-2,6-diaminopimelate + H(+) = L-lysine + CO2 [RHEA:15101]
